One subsystem of AGORA2 Streptococcus intermedius ATCC 27335, a genome-scale metabolic model of Streptococcus intermedius ATCC 27335, version 2.01: 3 reactions and 5 genes.

1. glucosyltransferase III (LPS core synthesis), EC 2.4.1.-
   glucosyl-galactosyl-glucosyl-inner core oligosaccharide lipid A + UDPglucose -> glucosyl-glucosyl-galactosyl-glucosyl-inner core oligosaccharide lipid A + H+ + UDP  (cytosol)
   Genes: HMPREF1654_RS09505 or HMPREF1654_RS09510

2. 3-deoxy-manno-octulosonate cytidylyltransferase, EC 2.7.7.38
   CTP + 3-Deoxy-D-manno-2-octulosonate -> CMP-3-deoxy-D-manno-octulosonate + Diphosphate  (cytosol)
   Genes: DQN42_RS08270 or HMPREF1654_RS06985

3. dTDP-4-dehydrorhamnose reductase, reversible, EC 1.1.1.133
   dTDP-4-dehydro-6-deoxy-L-mannose(2-) + H+ + NADPH <-> dTDP-L-rhamnose + NADP+  (cytosol)
   Genes: HMPREF1654_RS02130 or HMPREF1654_RS02130

Subsystem: Lipopolysaccharide biosynthesis